Cytosolic glycolysis

Organism: Capsicum annuum
Source: Plant Reactome R-CAN-1119570; GO: glycolytic process (GO:0006096)

Inferred computationally, by protein orthology, from the curated rice pathway; names of forms and residue numbers follow that pathway's proteins.

Part of: Carbohydrate metabolism

Steps, following the curated links (steps without a link are placed after those that make their inputs):

Reaction 1: Fructose 1,6-bisphosphate <=> dihydroxyacetone phosphate + glyceraldehyde 3-phosphate [cytosol]
F1,6PP → DHAP + GA3P
Takes place in: cytosol
Catalysed by: fructose-bisphosphate aldolase, fructose-bisphosphate aldolase activity (EC 4.1.2.13)
Where:
  F1,6PP = beta-D-fructofuranose 1,6-bisphosphate(4-)
  DHAP = glycerone phosphate(2-)
  GA3P = D-glyceraldehyde 3-phosphate(2-)
  fructose-bisphosphate aldolase = any of Homologues of fructose-bisphospate aldolase (LOC_OS01G67860.1)
  Homologues of fructose-bisphospate aldolase (LOC_OS01G67860.1) = any of T459_22491, LOC107843644
Leads to: step 2
Leads on, in another pathway, to: Fructose-bisphosphatase (in Calvin cycle); D-glyceraldehyde 3-phosphate <=> dihydroxyacetone phosphate (in Calvin cycle)

Reaction 2: D-glyceraldehyde 3-phosphate + NAD+ + orthophosphate <=> 1,3-bisphospho-D-glycerate + NADH + H+ [cytosol]
GA3P + NAD+ + Pi → 1,3BPG + NADH + H+
Takes place in: cytosol
Catalysed by: Homologues of glyceraldehyde-3-phosphate dehydrogenase (LOC_OS08G03290.1), glyceraldehyde-3-phosphate dehydrogenase (NAD+) (phosphorylating) activity (EC 1.2.1.12)
Where:
  1,3BPG = 3-phosphonato-D-glyceroyl phosphate(4-)
  Homologues of glyceraldehyde-3-phosphate dehydrogenase (LOC_OS08G03290.1) = any of LOC107852742, T459_22289, LOC107848523
Leads to: step 3
Leads on, in another pathway, to: 1,3-bisphospho-D-glycerate + ADP <=> 3-phosphoglycerate + ATP (in Calvin cycle); Fructose 1,6-bisphosphate <=> dihydroxyacetone phosphate + glyceraldehyde 3-phosphate (in Calvin cycle)

Reaction 3: 1,3-bisphospho-D-glycerate + ADP <=> 3-phosphoglycerate + ATP [cytosol]
1,3BPG + ADP → 3PG + ATP
Takes place in: cytosol
Catalysed by: phosphoglycerate kinase, phosphoglycerate kinase activity (EC 2.7.2.3)
Where:
  3PG = 3-phosphonato-D-glycerate(3-)
  phosphoglycerate kinase = any of LOC107878882
Leads on, in another pathway, to: Glyceraldehyde-3-phosphate dehydrogenase (NAD(P)) (phosphorylating) (in Calvin cycle)

Reaction 4: alpha-D-glucose 6-phosphate <=> fructose-6-phosphate [cytosol]
G6P → Fru(6)P
Takes place in: cytosol
Catalysed by: glucose 6-phosphate isomerases, glucose-6-phosphate isomerase activity (EC 5.3.1.9)
Where:
  G6P = alpha-D-glucose 6-phosphate(2-)
  Fru(6)P = beta-D-fructofuranose 6-phosphate(2-)
  glucose 6-phosphate isomerases = any of T459_08743, LOC107867385
Follows, from another pathway: Phosphoglucomutase (in Starch biosynthesis)

Genes (8): LOC107843644, LOC107848523, LOC107852742, LOC107867385, LOC107878882, T459_08743, T459_22289, T459_22491